Pentose phosphate pathway in Desulfurobacterium thermolithotrophum DSM 11699

Genome GCF_000191045.1 (Aquificota); 3 of 8 orthologous groups present.

- Rpe, Ribulose-5-phosphate 3-epimerase (COG0036; EC 5.1.3.1): DESTER_RS04670 (WP_013638503.1, 222 aa)
- RpiB, Ribose 5-phosphate isomerase B (COG0698; EC 5.3.1.6): DESTER_RS02105 (WP_013638024.1, 148 aa)
- TalB, Transaldolase (COG0176; EC 2.2.1.2): DESTER_RS00685 (WP_013637752.1, 220 aa)
Not found in this genome: Zwf (COG0364), Pgl (COG0363), Gnd (COG0362), RpiA (COG0120), TktA (COG0021)
